# Galactose metabolism - Mesobacillus subterraneus
KEGG pathway msut00052
Organism: Mesobacillus subterraneus (Prokaryotes > Bacteria > Bacilli > Mesobacillus)
Projected from a reference pathway through KEGG orthologs, so not all of it need apply to this organism.
Class: Metabolism > Carbohydrate metabolism

Reactions
- UDP-alpha-D-galactose <=> UDP-glucose. UDP-glucose <=> UDP-alpha-D-galactose (R00291, EC 5.1.3.2). Catalysed by UDP-glucose 4-epimerase: LC048_20665, galE (LC048_24835).
- D-Tagatose 6-phosphate <=> D-Tagatose 1,6-bisphosphate. D-Tagatose 6-phosphate + ATP <=> D-Tagatose 1,6-bisphosphate + ADP (R03236, EC 2.7.1.11). Catalysed by 6-phosphofructokinase 1: pfkA (LC048_03800).
- D-Tagatose 6-phosphate <=> D-Tagatose 1,6-bisphosphate. CTP + D-Tagatose 6-phosphate <=> CDP + D-Tagatose 1,6-bisphosphate (R03237, EC 2.7.1.11). Catalysed by 6-phosphofructokinase 1: pfkA.
- D-Tagatose 6-phosphate <=> D-Tagatose 1,6-bisphosphate. UTP + D-Tagatose 6-phosphate <=> UDP + D-Tagatose 1,6-bisphosphate (R03238, EC 2.7.1.11). Catalysed by 6-phosphofructokinase 1: pfkA.
- D-Tagatose 6-phosphate <=> D-Tagatose 1,6-bisphosphate. ITP + D-Tagatose 6-phosphate <=> IDP + D-Tagatose 1,6-bisphosphate (R03239, EC 2.7.1.11). Catalysed by 6-phosphofructokinase 1: pfkA.
- alpha-D-Glucose <=> alpha-D-Glucose 6-phosphate. ATP + alpha-D-Glucose <=> ADP + alpha-D-Glucose 6-phosphate (R01786, EC 2.7.1.2). Catalysed by glucokinase: LC048_05360.
- Sucrose => D-Glucose + D-Fructose. Sucrose + H2O <=> D-Fructose + D-Glucose (R00801, EC 3.2.1.10, 3.2.1.20, 3.2.1.26). Catalysed by oligo-1,6-glucosidase: LC048_09220; alpha-glucosidase: LC048_01210, LC048_02740, LC048_23550; beta-fructofuranosidase: LC048_20020, LC048_20025.
- Raffinose => Melibiose. Raffinose + H2O <=> Melibiose + D-Fructose (R02410, EC 3.2.1.26). Catalysed by beta-fructofuranosidase: LC048_20020, LC048_20025.
- Stachyose => D-Gal alpha 1->6D-Gal alpha 1->6D-Glucose. Stachyose + H2O <=> D-Gal alpha 1->6D-Gal alpha 1->6D-Glucose + D-Fructose (R03635, EC 3.2.1.26). Catalysed by beta-fructofuranosidase: LC048_20020, LC048_20025.
- D-Glucose 1-phosphate <=> UDP-glucose. UTP + D-Glucose 1-phosphate <=> Diphosphate + UDP-glucose (R00289, EC 2.7.7.9). Catalysed by UTP--glucose-1-phosphate uridylyltransferase: galU (LC048_24465).
- D-Glucose 1-phosphate <=> alpha-D-Glucose 6-phosphate (R00959, EC 5.4.2.2). Catalysed by phosphoglucomutase: LC048_16215.
